Pathway: Folate transport and metabolism - Mycolicibacterium mageritense
KEGG pathway mmat04981
Organism: Mycolicibacterium mageritense (Prokaryotes > Bacteria > Actinomycetota > Mycolicibacterium)
The steps and any description are KEGG's general ones. This genome's genes are matched to them by orthology.
Class: Organismal Systems > Digestive system

Genes
* folA (MMAGJ_56720): dihydrofolate reductase [K00287; EC 1.5.1.3]
* MMAGJ_71380: 5-methyltetrahydrofolate--homocysteine methyltransferase [K00548; EC 2.1.1.13]
* thyA (MMAGJ_56710): thymidylate synthase [K00560; EC 2.1.1.45]
* glyA1 (MMAGJ_05870): serine hydroxymethyltransferase 1 [K00600; EC 2.1.2.1]
* glyA_1 (MMAGJ_05880): serine hydroxymethyltransferase [K00600; EC 2.1.2.1]
* glyA2 (MMAGJ_13810): serine hydroxymethyltransferase 2 [K00600; EC 2.1.2.1]
* glyA_2 (MMAGJ_50930): serine hydroxymethyltransferase [K00600; EC 2.1.2.1]
